MapMan bin: Cytoskeleton organisation > microtubular network > Kinesin microtubule-based motor protein activities > motor protein (Kinesin-14)
Species: Sorghum bicolor
Database: MapMan bin assignment (PLAZA 5.0)
Identifier: 20.1.3.12
Parent bin: Cytoskeleton organisation > microtubular network > Kinesin microtubule-based motor protein activities

Genes assigned to this bin (18):
- LOC8082043 (kinesin-like protein KIN-14O)
- LOC8070779 (kinesin-like protein KIN-14L)
- LOC8071473 (kinesin-like protein KIN-14R)
- LOC8078006 (kinesin-like protein KIN-14E)
- LOC8058628 (kinesin-like protein KIN-14F)
- LOC8082567 (kinesin-like protein KIN-14I)
- LOC8056522 (kinesin-like protein KIN-14A)
- LOC8081589 (kinesin-like protein KIN-14N)
- LOC8085813 (kinesin-like protein KIN-14B)
- LOC8073799 (kinesin-like protein KIN-14D)
- LOC8074753 (kinesin-like protein KIN-14H)
- LOC8082997 (kinesin-like protein KIN-14K)
- LOC8062176 (kinesin-like protein KIN-14C)
- LOC8061960 (kinesin-like protein KIN-14M)
- LOC8082081 (kinesin-like protein KIN-14P)
- LOC8076869 (kinesin-like protein KIN-14J)
- LOC8081097 (kinesin-like protein KIN-14F)
- LOC8068808 (kinesin-like protein KIN-14Q)
